Organism: Lotus japonicus
Source: PlantRegMap (part 1 of 4)
Method: promoter scan with the factor's binding motif, no further support

Genes with the motif in their promoter (6436):
Lj0g3v0000229, Lj0g3v0000279, Lj0g3v0000369, Lj0g3v0000439, Lj0g3v0000469, Lj0g3v0001649, Lj0g3v0001829, Lj0g3v0001839, Lj0g3v0001879, Lj0g3v0001999, Lj0g3v0002009, Lj0g3v0002129, Lj0g3v0002449, Lj0g3v0002529, Lj0g3v0002609, Lj0g3v0002759, Lj0g3v0002819, Lj0g3v0002849, Lj0g3v0002869, Lj0g3v0002989, Lj0g3v0003019, Lj0g3v0003059, Lj0g3v0003069, Lj0g3v0003099, Lj0g3v0003109,
Lj0g3v0003119, Lj0g3v0003129, Lj0g3v0003419, Lj0g3v0003759, Lj0g3v0003839, Lj0g3v0004119, Lj0g3v0004149, Lj0g3v0004479, Lj0g3v0004519, Lj0g3v0004579, Lj0g3v0004739, Lj0g3v0004969, Lj0g3v0004979, Lj0g3v0004989, Lj0g3v0005009, Lj0g3v0005029, Lj0g3v0005219, Lj0g3v0005509, Lj0g3v0005629, Lj0g3v0005799, Lj0g3v0005809, Lj0g3v0006019, Lj0g3v0006089, Lj0g3v0006149, Lj0g3v0006209,
Lj0g3v0006219, Lj0g3v0006319, Lj0g3v0006369, Lj0g3v0006569, Lj0g3v0006579, Lj0g3v0007129, Lj0g3v0007139, Lj0g3v0007319, Lj0g3v0007449, Lj0g3v0007459, Lj0g3v0007499, Lj0g3v0007709, Lj0g3v0007869, Lj0g3v0007979, Lj0g3v0008139, Lj0g3v0008179, Lj0g3v0008319, Lj0g3v0008369, Lj0g3v0008559, Lj0g3v0008609, Lj0g3v0008629, Lj0g3v0008659, Lj0g3v0008779, Lj0g3v0008959, Lj0g3v0008969,
Lj0g3v0009179, Lj0g3v0009419, Lj0g3v0009429, Lj0g3v0009579, Lj0g3v0010229, Lj0g3v0010829, Lj0g3v0010839, Lj0g3v0010879, Lj0g3v0010939, Lj0g3v0010949, Lj0g3v0010979, Lj0g3v0010989, Lj0g3v0010999, Lj0g3v0011209, Lj0g3v0011229, Lj0g3v0011259, Lj0g3v0011359, Lj0g3v0011409, Lj0g3v0011419, Lj0g3v0011429, Lj0g3v0011529, Lj0g3v0011999, Lj0g3v0012079, Lj0g3v0012159, Lj0g3v0012329,
Lj0g3v0012389, Lj0g3v0012419, Lj0g3v0012439, Lj0g3v0012609, Lj0g3v0013499, Lj0g3v0013709, Lj0g3v0013869, Lj0g3v0013919, Lj0g3v0013949, Lj0g3v0014249, Lj0g3v0014309, Lj0g3v0014429, Lj0g3v0014469, Lj0g3v0014849, Lj0g3v0015069, Lj0g3v0015119, Lj0g3v0015179, Lj0g3v0015189, Lj0g3v0015199, Lj0g3v0015429, Lj0g3v0015439, Lj0g3v0015479, Lj0g3v0016009, Lj0g3v0016029, Lj0g3v0016039,
Lj0g3v0016109, Lj0g3v0016329, Lj0g3v0016339, Lj0g3v0016349, Lj0g3v0016389, Lj0g3v0016449, Lj0g3v0017179, Lj0g3v0017239, Lj0g3v0017469, Lj0g3v0017619, Lj0g3v0017729, Lj0g3v0017929, Lj0g3v0018259, Lj0g3v0018539, Lj0g3v0018629, Lj0g3v0018639, Lj0g3v0018709, Lj0g3v0018929, Lj0g3v0018949, Lj0g3v0018959, Lj0g3v0018969, Lj0g3v0019209, Lj0g3v0019219, Lj0g3v0019329, Lj0g3v0019389,
Lj0g3v0019459, Lj0g3v0019489, Lj0g3v0019539, Lj0g3v0019669, Lj0g3v0020099, Lj0g3v0020159, Lj0g3v0020439, Lj0g3v0020509, Lj0g3v0020609, Lj0g3v0020699, Lj0g3v0020869, Lj0g3v0020909, Lj0g3v0020959, Lj0g3v0020989, Lj0g3v0021009, Lj0g3v0021359, Lj0g3v0021609, Lj0g3v0021749, Lj0g3v0022029, Lj0g3v0022069, Lj0g3v0022129, Lj0g3v0022159, Lj0g3v0022199, Lj0g3v0022209, Lj0g3v0022359,
Lj0g3v0022669, Lj0g3v0022829, Lj0g3v0022859, Lj0g3v0022879, Lj0g3v0022889, Lj0g3v0022919, Lj0g3v0022989, Lj0g3v0023079, Lj0g3v0023099, Lj0g3v0023109, Lj0g3v0023399, Lj0g3v0023509, Lj0g3v0023709, Lj0g3v0023759, Lj0g3v0023939, Lj0g3v0023969, Lj0g3v0023979, Lj0g3v0024009, Lj0g3v0024019, Lj0g3v0024119, Lj0g3v0024189, Lj0g3v0024199, Lj0g3v0024329, Lj0g3v0024799, Lj0g3v0024809,
Lj0g3v0024939, Lj0g3v0024989, Lj0g3v0026769, Lj0g3v0026859, Lj0g3v0026869, Lj0g3v0026899, Lj0g3v0031899, Lj0g3v0032149, Lj0g3v0032199, Lj0g3v0032209, Lj0g3v0032269, Lj0g3v0032289, Lj0g3v0032409, Lj0g3v0032499, Lj0g3v0032559, Lj0g3v0032659, Lj0g3v0032729, Lj0g3v0033469, Lj0g3v0033739, Lj0g3v0034029, Lj0g3v0034039, Lj0g3v0034169, Lj0g3v0034249, Lj0g3v0034389, Lj0g3v0034479,
Lj0g3v0034519, Lj0g3v0034639, Lj0g3v0035139, Lj0g3v0035319, Lj0g3v0035349, Lj0g3v0035489, Lj0g3v0035499, Lj0g3v0035669, Lj0g3v0035679, Lj0g3v0035769, Lj0g3v0035779, Lj0g3v0035819, Lj0g3v0036109, Lj0g3v0036169, Lj0g3v0036199, Lj0g3v0036219, Lj0g3v0036329, Lj0g3v0036379, Lj0g3v0036389, Lj0g3v0036399, Lj0g3v0036869, Lj0g3v0037029, Lj0g3v0037069, Lj0g3v0037329, Lj0g3v0037379,
Lj0g3v0037769, Lj0g3v0037779, Lj0g3v0038459, Lj0g3v0038469, Lj0g3v0038559, Lj0g3v0038569, Lj0g3v0038579, Lj0g3v0038989, Lj0g3v0039129, Lj0g3v0039319, Lj0g3v0039329, Lj0g3v0039509, Lj0g3v0039679, Lj0g3v0039749, Lj0g3v0039769, Lj0g3v0039779, Lj0g3v0039819, Lj0g3v0039859, Lj0g3v0039979, Lj0g3v0039989, Lj0g3v0040369, Lj0g3v0040549, Lj0g3v0040619, Lj0g3v0040679, Lj0g3v0040799,
Lj0g3v0040959, Lj0g3v0041019, Lj0g3v0041039, Lj0g3v0041289, Lj0g3v0041349, Lj0g3v0041559, Lj0g3v0041739, Lj0g3v0042109, Lj0g3v0042129, Lj0g3v0042149, Lj0g3v0042709, Lj0g3v0043039, Lj0g3v0043179, Lj0g3v0043199, Lj0g3v0043349, Lj0g3v0043459, Lj0g3v0043519, Lj0g3v0043729, Lj0g3v0043849, Lj0g3v0043889, Lj0g3v0043919, Lj0g3v0043999, Lj0g3v0044179, Lj0g3v0044189, Lj0g3v0044199,
Lj0g3v0044649, Lj0g3v0045149, Lj0g3v0045239, Lj0g3v0045289, Lj0g3v0045339, Lj0g3v0045369, Lj0g3v0045389, Lj0g3v0045419, Lj0g3v0045489, Lj0g3v0045559, Lj0g3v0045569, Lj0g3v0045889, Lj0g3v0046469, Lj0g3v0046559, Lj0g3v0046569, Lj0g3v0046589, Lj0g3v0046609, Lj0g3v0046659, Lj0g3v0046719, Lj0g3v0046729, Lj0g3v0046929, Lj0g3v0046939, Lj0g3v0046949, Lj0g3v0046989, Lj0g3v0047479,
Lj0g3v0047559, Lj0g3v0047659, Lj0g3v0048009, Lj0g3v0048029, Lj0g3v0048059, Lj0g3v0048069, Lj0g3v0048109, Lj0g3v0048119, Lj0g3v0048289, Lj0g3v0048319, Lj0g3v0048359, Lj0g3v0048369, Lj0g3v0048649, Lj0g3v0048879, Lj0g3v0048939, Lj0g3v0049389, Lj0g3v0049419, Lj0g3v0049689, Lj0g3v0049889, Lj0g3v0049899, Lj0g3v0050049, Lj0g3v0050059, Lj0g3v0050109, Lj0g3v0050309, Lj0g3v0050639,
Lj0g3v0050669, Lj0g3v0054499, Lj0g3v0054589, Lj0g3v0054609, Lj0g3v0054619, Lj0g3v0054639, Lj0g3v0055019, Lj0g3v0055039, Lj0g3v0055139, Lj0g3v0055219, Lj0g3v0055279, Lj0g3v0055459, Lj0g3v0055799, Lj0g3v0055819, Lj0g3v0056179, Lj0g3v0056199, Lj0g3v0056489, Lj0g3v0056499, Lj0g3v0056789, Lj0g3v0056799, Lj0g3v0056919, Lj0g3v0057189, Lj0g3v0057229, Lj0g3v0057529, Lj0g3v0057719,
Lj0g3v0057739, Lj0g3v0057829, Lj0g3v0057979, Lj0g3v0058029, Lj0g3v0058099, Lj0g3v0058519, Lj0g3v0058639, Lj0g3v0058719, Lj0g3v0058859, Lj0g3v0058949, Lj0g3v0058959, Lj0g3v0059279, Lj0g3v0059439, Lj0g3v0059579, Lj0g3v0059619, Lj0g3v0059749, Lj0g3v0059779, Lj0g3v0059789, Lj0g3v0059799, Lj0g3v0059809, Lj0g3v0059879, Lj0g3v0059949, Lj0g3v0059959, Lj0g3v0060059, Lj0g3v0060079,
Lj0g3v0060259, Lj0g3v0060279, Lj0g3v0060579, Lj0g3v0060759, Lj0g3v0060899, Lj0g3v0060919, Lj0g3v0060949, Lj0g3v0060959, Lj0g3v0060989, Lj0g3v0061189, Lj0g3v0061199, Lj0g3v0061279, Lj0g3v0061399, Lj0g3v0061429, Lj0g3v0061479, Lj0g3v0061489, Lj0g3v0061679, Lj0g3v0061879, Lj0g3v0061979, Lj0g3v0062019, Lj0g3v0062029, Lj0g3v0062139, Lj0g3v0062149, Lj0g3v0062859, Lj0g3v0063929,
Lj0g3v0063949, Lj0g3v0064059, Lj0g3v0064099, Lj0g3v0064199, Lj0g3v0064339, Lj0g3v0064509, Lj0g3v0064669, Lj0g3v0064689, Lj0g3v0064809, Lj0g3v0064869, Lj0g3v0064919, Lj0g3v0064939, Lj0g3v0064959, Lj0g3v0065039, Lj0g3v0065209, Lj0g3v0065329, Lj0g3v0065419, Lj0g3v0066229, Lj0g3v0066239, Lj0g3v0066249, Lj0g3v0066429, Lj0g3v0066619, Lj0g3v0066659, Lj0g3v0066669, Lj0g3v0066919,
Lj0g3v0067059, Lj0g3v0067179, Lj0g3v0067249, Lj0g3v0067339, Lj0g3v0067349, Lj0g3v0067449, Lj0g3v0067479, Lj0g3v0067829, Lj0g3v0067889, Lj0g3v0067959, Lj0g3v0067979, Lj0g3v0068169, Lj0g3v0068219, Lj0g3v0068249, Lj0g3v0068379, Lj0g3v0068389, Lj0g3v0068409, Lj0g3v0068419, Lj0g3v0068439, Lj0g3v0068449, Lj0g3v0068459, Lj0g3v0068519, Lj0g3v0068579, Lj0g3v0068629, Lj0g3v0068789,
Lj0g3v0068799, Lj0g3v0068809, Lj0g3v0068819, Lj0g3v0068899, Lj0g3v0069339, Lj0g3v0069359, Lj0g3v0069659, Lj0g3v0069759, Lj0g3v0069939, Lj0g3v0069999, Lj0g3v0070009, Lj0g3v0070029, Lj0g3v0070059, Lj0g3v0070429, Lj0g3v0070459, Lj0g3v0070529, Lj0g3v0071119, Lj0g3v0071239, Lj0g3v0071809, Lj0g3v0071899, Lj0g3v0072099, Lj0g3v0072309, Lj0g3v0072319, Lj0g3v0072329, Lj0g3v0072409,
Lj0g3v0072419, Lj0g3v0072619, Lj0g3v0072629, Lj0g3v0072809, Lj0g3v0072879, Lj0g3v0072989, Lj0g3v0073079, Lj0g3v0073149, Lj0g3v0073199, Lj0g3v0073229, Lj0g3v0073309, Lj0g3v0073329, Lj0g3v0073669, Lj0g3v0073679, Lj0g3v0073949, Lj0g3v0074139, Lj0g3v0074169, Lj0g3v0074179, Lj0g3v0074219, Lj0g3v0074459, Lj0g3v0074609, Lj0g3v0074889, Lj0g3v0074899, Lj0g3v0074909, Lj0g3v0074949,
Lj0g3v0075019, Lj0g3v0075029, Lj0g3v0075219, Lj0g3v0075599, Lj0g3v0075679, Lj0g3v0075919, Lj0g3v0076129, Lj0g3v0076169, Lj0g3v0076179, Lj0g3v0076209, Lj0g3v0076419, Lj0g3v0076559, Lj0g3v0076839, Lj0g3v0077169, Lj0g3v0077269, Lj0g3v0077379, Lj0g3v0077449, Lj0g3v0077679, Lj0g3v0077919, Lj0g3v0078259, Lj0g3v0078299, Lj0g3v0078479, Lj0g3v0078579, Lj0g3v0078789, Lj0g3v0078979,
Lj0g3v0079019, Lj0g3v0079029, Lj0g3v0079089, Lj0g3v0079249, Lj0g3v0079399, Lj0g3v0079429, Lj0g3v0079459, Lj0g3v0079479, Lj0g3v0079489, Lj0g3v0079559, Lj0g3v0079569, Lj0g3v0079639, Lj0g3v0079709, Lj0g3v0080509, Lj0g3v0080739, Lj0g3v0080749, Lj0g3v0080769, Lj0g3v0080899, Lj0g3v0081149, Lj0g3v0081169, Lj0g3v0081219, Lj0g3v0081239, Lj0g3v0081289, Lj0g3v0081359, Lj0g3v0081439,
Lj0g3v0081449, Lj0g3v0081769, Lj0g3v0081839, Lj0g3v0081899, Lj0g3v0081959, Lj0g3v0082049, Lj0g3v0082099, Lj0g3v0082469, Lj0g3v0082489, Lj0g3v0082599, Lj0g3v0082609, Lj0g3v0082719, Lj0g3v0082879, Lj0g3v0082919, Lj0g3v0082929, Lj0g3v0083029, Lj0g3v0083089, Lj0g3v0083099, Lj0g3v0083109, Lj0g3v0083549, Lj0g3v0083579, Lj0g3v0083629, Lj0g3v0083689, Lj0g3v0083699, Lj0g3v0083709,
Lj0g3v0083729, Lj0g3v0083779, Lj0g3v0083849, Lj0g3v0083939, Lj0g3v0084239, Lj0g3v0084369, Lj0g3v0084519, Lj0g3v0084529, Lj0g3v0085069, Lj0g3v0085089, Lj0g3v0085139, Lj0g3v0085249, Lj0g3v0085349, Lj0g3v0085419, Lj0g3v0085599, Lj0g3v0085609, Lj0g3v0085889, Lj0g3v0086019, Lj0g3v0086259, Lj0g3v0086279, Lj0g3v0086399, Lj0g3v0086599, Lj0g3v0086619, Lj0g3v0086649, Lj0g3v0086669,
Lj0g3v0086789, Lj0g3v0086819, Lj0g3v0086829, Lj0g3v0087069, Lj0g3v0087219, Lj0g3v0087379, Lj0g3v0087459, Lj0g3v0087469, Lj0g3v0087479, Lj0g3v0087509, Lj0g3v0087519, Lj0g3v0087579, Lj0g3v0087779, Lj0g3v0088099, Lj0g3v0088109, Lj0g3v0088189, Lj0g3v0088409, Lj0g3v0088439, Lj0g3v0088469, Lj0g3v0088619, Lj0g3v0088929, Lj0g3v0088999, Lj0g3v0089069, Lj0g3v0089099, Lj0g3v0089219,
Lj0g3v0089359, Lj0g3v0089439, Lj0g3v0089919, Lj0g3v0089999, Lj0g3v0090019, Lj0g3v0090149, Lj0g3v0090529, Lj0g3v0090559, Lj0g3v0090649, Lj0g3v0090659, Lj0g3v0090729, Lj0g3v0090769, Lj0g3v0090909, Lj0g3v0090969, Lj0g3v0090999, Lj0g3v0091109, Lj0g3v0091409, Lj0g3v0091599, Lj0g3v0091609, Lj0g3v0091649, Lj0g3v0091829, Lj0g3v0091969, Lj0g3v0092039, Lj0g3v0092129, Lj0g3v0092259,
Lj0g3v0092349, Lj0g3v0092369, Lj0g3v0092569, Lj0g3v0092619, Lj0g3v0092659, Lj0g3v0092669, Lj0g3v0092849, Lj0g3v0092959, Lj0g3v0093159, Lj0g3v0093229, Lj0g3v0093239, Lj0g3v0093249, Lj0g3v0093269, Lj0g3v0093439, Lj0g3v0093529, Lj0g3v0093629, Lj0g3v0093769, Lj0g3v0093779, Lj0g3v0093919, Lj0g3v0093939, Lj0g3v0094079, Lj0g3v0094119, Lj0g3v0094189, Lj0g3v0094289, Lj0g3v0094319,
Lj0g3v0094679, Lj0g3v0094709, Lj0g3v0094719, Lj0g3v0094729, Lj0g3v0094829, Lj0g3v0095159, Lj0g3v0095179, Lj0g3v0095269, Lj0g3v0095399, Lj0g3v0095409, Lj0g3v0096089, Lj0g3v0096219, Lj0g3v0096259, Lj0g3v0096319, Lj0g3v0096339, Lj0g3v0096349, Lj0g3v0096499, Lj0g3v0096549, Lj0g3v0096589, Lj0g3v0096639, Lj0g3v0096849, Lj0g3v0097019, Lj0g3v0097049, Lj0g3v0097159, Lj0g3v0097289,
Lj0g3v0097299, Lj0g3v0097309, Lj0g3v0097439, Lj0g3v0097459, Lj0g3v0097529, Lj0g3v0097639, Lj0g3v0097709, Lj0g3v0097779, Lj0g3v0097949, Lj0g3v0098019, Lj0g3v0098039, Lj0g3v0098179, Lj0g3v0098219, Lj0g3v0098289, Lj0g3v0098699, Lj0g3v0098709, Lj0g3v0098839, Lj0g3v0098939, Lj0g3v0098949, Lj0g3v0098959, Lj0g3v0099049, Lj0g3v0099349, Lj0g3v0099579, Lj0g3v0100319, Lj0g3v0100499,
Lj0g3v0100729, Lj0g3v0100759, Lj0g3v0100869, Lj0g3v0101029, Lj0g3v0101609, Lj0g3v0102019, Lj0g3v0102239, Lj0g3v0102439, Lj0g3v0102569, Lj0g3v0102579, Lj0g3v0102589, Lj0g3v0102679, Lj0g3v0102689, Lj0g3v0102739, Lj0g3v0102749, Lj0g3v0102769, Lj0g3v0102819, Lj0g3v0102829, Lj0g3v0103219, Lj0g3v0103399, Lj0g3v0103559, Lj0g3v0103749, Lj0g3v0103789, Lj0g3v0103819, Lj0g3v0103859,
Lj0g3v0104149, Lj0g3v0104369, Lj0g3v0104459, Lj0g3v0104719, Lj0g3v0104769, Lj0g3v0104779, Lj0g3v0105109, Lj0g3v0105119, Lj0g3v0105229, Lj0g3v0105369, Lj0g3v0105499, Lj0g3v0105619, Lj0g3v0105649, Lj0g3v0105699, Lj0g3v0105959, Lj0g3v0105969, Lj0g3v0105989, Lj0g3v0106119, Lj0g3v0106129, Lj0g3v0106349, Lj0g3v0106389, Lj0g3v0106399, Lj0g3v0106639, Lj0g3v0106899, Lj0g3v0107049,
Lj0g3v0107069, Lj0g3v0107079, Lj0g3v0107339, Lj0g3v0107349, Lj0g3v0107559, Lj0g3v0107569, Lj0g3v0107659, Lj0g3v0107689, Lj0g3v0107829, Lj0g3v0108089, Lj0g3v0108379, Lj0g3v0108499, Lj0g3v0108989, Lj0g3v0109199, Lj0g3v0109329, Lj0g3v0109489, Lj0g3v0109539, Lj0g3v0109549, Lj0g3v0110009, Lj0g3v0110079, Lj0g3v0110109, Lj0g3v0110199, Lj0g3v0110579, Lj0g3v0110629, Lj0g3v0110969,
Lj0g3v0111069, Lj0g3v0111229, Lj0g3v0111259, Lj0g3v0111269, Lj0g3v0111289, Lj0g3v0111299, Lj0g3v0111439, Lj0g3v0111449, Lj0g3v0111459, Lj0g3v0111489, Lj0g3v0111499, Lj0g3v0111569, Lj0g3v0111649, Lj0g3v0111709, Lj0g3v0111739, Lj0g3v0111749, Lj0g3v0112129, Lj0g3v0112139, Lj0g3v0112219, Lj0g3v0112299, Lj0g3v0112439, Lj0g3v0112479, Lj0g3v0112759, Lj0g3v0112849, Lj0g3v0112899,
Lj0g3v0112999, Lj0g3v0113039, Lj0g3v0113059, Lj0g3v0113149, Lj0g3v0113349, Lj0g3v0113439, Lj0g3v0113559, Lj0g3v0113689, Lj0g3v0113699, Lj0g3v0113719, Lj0g3v0114019, Lj0g3v0114049, Lj0g3v0114129, Lj0g3v0114249, Lj0g3v0114279, Lj0g3v0114769, Lj0g3v0114959, Lj0g3v0115069, Lj0g3v0115079, Lj0g3v0115109, Lj0g3v0115119, Lj0g3v0115139, Lj0g3v0115239, Lj0g3v0115339, Lj0g3v0115489,
Lj0g3v0115989, Lj0g3v0116099, Lj0g3v0116189, Lj0g3v0116259, Lj0g3v0116309, Lj0g3v0116599, Lj0g3v0116679, Lj0g3v0117109, Lj0g3v0117159, Lj0g3v0117209, Lj0g3v0117289, Lj0g3v0117439, Lj0g3v0117669, Lj0g3v0117739, Lj0g3v0118019, Lj0g3v0118279, Lj0g3v0118689, Lj0g3v0118819, Lj0g3v0119369, Lj0g3v0119489, Lj0g3v0119589, Lj0g3v0119969, Lj0g3v0120009, Lj0g3v0120319, Lj0g3v0120339,
Lj0g3v0120349, Lj0g3v0120359, Lj0g3v0120439, Lj0g3v0120459, Lj0g3v0120649, Lj0g3v0120669, Lj0g3v0120759, Lj0g3v0120839, Lj0g3v0120939, Lj0g3v0120989, Lj0g3v0121039, Lj0g3v0121189, Lj0g3v0121429, Lj0g3v0121619, Lj0g3v0121679, Lj0g3v0121939, Lj0g3v0122169, Lj0g3v0122499, Lj0g3v0122579, Lj0g3v0122589, Lj0g3v0123559, Lj0g3v0123569, Lj0g3v0123609, Lj0g3v0123849, Lj0g3v0123929,
Lj0g3v0123979, Lj0g3v0124049, Lj0g3v0124789, Lj0g3v0124799, Lj0g3v0124809, Lj0g3v0124849, Lj0g3v0124859, Lj0g3v0125009, Lj0g3v0125019, Lj0g3v0125049, Lj0g3v0125059, Lj0g3v0125079, Lj0g3v0125259, Lj0g3v0125289, Lj0g3v0125319, Lj0g3v0125449, Lj0g3v0125619, Lj0g3v0125679, Lj0g3v0125729, Lj0g3v0125739, Lj0g3v0125979, Lj0g3v0125989, Lj0g3v0126479, Lj0g3v0126489, Lj0g3v0126499,
Lj0g3v0126539, Lj0g3v0126569, Lj0g3v0126739, Lj0g3v0126859, Lj0g3v0126889, Lj0g3v0126899, Lj0g3v0127109, Lj0g3v0127149, Lj0g3v0127199, Lj0g3v0127299, Lj0g3v0127389, Lj0g3v0127449, Lj0g3v0127609, Lj0g3v0127649, Lj0g3v0127749, Lj0g3v0127889, Lj0g3v0127909, Lj0g3v0127999, Lj0g3v0128239, Lj0g3v0128549, Lj0g3v0129399, Lj0g3v0129469, Lj0g3v0129629, Lj0g3v0129849, Lj0g3v0129899,
Lj0g3v0130079, Lj0g3v0130089, Lj0g3v0130139, Lj0g3v0130449, Lj0g3v0130589, Lj0g3v0130819, Lj0g3v0130939, Lj0g3v0131049, Lj0g3v0131219, Lj0g3v0131439, Lj0g3v0131569, Lj0g3v0131599, Lj0g3v0131699, Lj0g3v0131899, Lj0g3v0132039, Lj0g3v0132049, Lj0g3v0132059, Lj0g3v0132139, Lj0g3v0132339, Lj0g3v0132419, Lj0g3v0132559, Lj0g3v0132849, Lj0g3v0133159, Lj0g3v0133709, Lj0g3v0133739,
Lj0g3v0133999, Lj0g3v0134009, Lj0g3v0134109, Lj0g3v0135139, Lj0g3v0135299, Lj0g3v0135359, Lj0g3v0136089, Lj0g3v0136239, Lj0g3v0136249, Lj0g3v0136309, Lj0g3v0136679, Lj0g3v0136769, Lj0g3v0136909, Lj0g3v0136919, Lj0g3v0136949, Lj0g3v0137419, Lj0g3v0138019, Lj0g3v0138089, Lj0g3v0138099, Lj0g3v0138129, Lj0g3v0138169, Lj0g3v0138179, Lj0g3v0138239, Lj0g3v0138399, Lj0g3v0138419,
Lj0g3v0138429, Lj0g3v0138459, Lj0g3v0138569, Lj0g3v0138689, Lj0g3v0138769, Lj0g3v0138979, Lj0g3v0139019, Lj0g3v0139049, Lj0g3v0139189, Lj0g3v0139199, Lj0g3v0139269, Lj0g3v0139279, Lj0g3v0139349, Lj0g3v0139549, Lj0g3v0139919, Lj0g3v0140069, Lj0g3v0140119, Lj0g3v0140189, Lj0g3v0140219, Lj0g3v0140399, Lj0g3v0140439, Lj0g3v0140449, Lj0g3v0140479, Lj0g3v0140719, Lj0g3v0140829,
Lj0g3v0141059, Lj0g3v0141079, Lj0g3v0141089, Lj0g3v0141119, Lj0g3v0141159, Lj0g3v0141169, Lj0g3v0141369, Lj0g3v0141519, Lj0g3v0141649, Lj0g3v0141759, Lj0g3v0141849, Lj0g3v0141859, Lj0g3v0141979, Lj0g3v0142009, Lj0g3v0142129, Lj0g3v0142169, Lj0g3v0142249, Lj0g3v0142549, Lj0g3v0142779, Lj0g3v0142789, Lj0g3v0142799, Lj0g3v0142829, Lj0g3v0142839, Lj0g3v0142849, Lj0g3v0142859,
Lj0g3v0142879, Lj0g3v0143189, Lj0g3v0143379, Lj0g3v0143729, Lj0g3v0144179, Lj0g3v0144509, Lj0g3v0144689, Lj0g3v0144809, Lj0g3v0144849, Lj0g3v0145219, Lj0g3v0145289, Lj0g3v0145299, Lj0g3v0145309, Lj0g3v0145339, Lj0g3v0145349, Lj0g3v0145379, Lj0g3v0145859, Lj0g3v0146049, Lj0g3v0146149, Lj0g3v0146339, Lj0g3v0146389, Lj0g3v0146499, Lj0g3v0146539, Lj0g3v0146619, Lj0g3v0146649,
Lj0g3v0146759, Lj0g3v0146929, Lj0g3v0147039, Lj0g3v0147099, Lj0g3v0147229, Lj0g3v0147679, Lj0g3v0147699, Lj0g3v0147759, Lj0g3v0147929, Lj0g3v0148169, Lj0g3v0148259, Lj0g3v0148339, Lj0g3v0148519, Lj0g3v0148549, Lj0g3v0148689, Lj0g3v0148869, Lj0g3v0149429, Lj0g3v0149549, Lj0g3v0149559, Lj0g3v0149589, Lj0g3v0149629, Lj0g3v0149959, Lj0g3v0150009, Lj0g3v0150019, Lj0g3v0150269,
Lj0g3v0150279, Lj0g3v0150309, Lj0g3v0150479.2, Lj0g3v0150579, Lj0g3v0150799, Lj0g3v0150809, Lj0g3v0150929, Lj0g3v0151319, Lj0g3v0151489, Lj0g3v0151639, Lj0g3v0151759, Lj0g3v0151769, Lj0g3v0151819, Lj0g3v0151849, Lj0g3v0152039, Lj0g3v0152179, Lj0g3v0152209, Lj0g3v0152279, Lj0g3v0152289, Lj0g3v0152389, Lj0g3v0152429, Lj0g3v0153229, Lj0g3v0153669, Lj0g3v0153899, Lj0g3v0153949,
Lj0g3v0154149, Lj0g3v0154239, Lj0g3v0154629, Lj0g3v0154639, Lj0g3v0154659, Lj0g3v0154669, Lj0g3v0154689, Lj0g3v0154939, Lj0g3v0154979, Lj0g3v0155069, Lj0g3v0155089, Lj0g3v0155189, Lj0g3v0155229, Lj0g3v0155399, Lj0g3v0155419, Lj0g3v0155479, Lj0g3v0155549, Lj0g3v0155749, Lj0g3v0155759, Lj0g3v0156209, Lj0g3v0156369, Lj0g3v0156379, Lj0g3v0156739, Lj0g3v0156869, Lj0g3v0157029,
Lj0g3v0157039, Lj0g3v0157299, Lj0g3v0157379, Lj0g3v0157519, Lj0g3v0157609, Lj0g3v0157659, Lj0g3v0158209, Lj0g3v0158289, Lj0g3v0158409, Lj0g3v0158429, Lj0g3v0158739, Lj0g3v0158749, Lj0g3v0158859, Lj0g3v0159029, Lj0g3v0159119, Lj0g3v0159309, Lj0g3v0159329, Lj0g3v0159449, Lj0g3v0159519, Lj0g3v0159569, Lj0g3v0159579, Lj0g3v0159899, Lj0g3v0160139, Lj0g3v0160189, Lj0g3v0160199,
Lj0g3v0160449, Lj0g3v0160469, Lj0g3v0160529, Lj0g3v0160719, Lj0g3v0160929, Lj0g3v0160969, Lj0g3v0161039, Lj0g3v0161049, Lj0g3v0161159, Lj0g3v0161209, Lj0g3v0161529, Lj0g3v0161559, Lj0g3v0161759, Lj0g3v0161769, Lj0g3v0161869, Lj0g3v0162159, Lj0g3v0162209, Lj0g3v0162409, Lj0g3v0162729, Lj0g3v0162779, Lj0g3v0162879, Lj0g3v0162909, Lj0g3v0162949, Lj0g3v0163009, Lj0g3v0163089,
Lj0g3v0163119, Lj0g3v0163229, Lj0g3v0163299, Lj0g3v0163409, Lj0g3v0163469, Lj0g3v0163559, Lj0g3v0163669, Lj0g3v0163719, Lj0g3v0163839, Lj0g3v0163939, Lj0g3v0163949, Lj0g3v0163979, Lj0g3v0164019, Lj0g3v0164079, Lj0g3v0164189, Lj0g3v0164199, Lj0g3v0164279, Lj0g3v0164509, Lj0g3v0164559, Lj0g3v0164579, Lj0g3v0164709, Lj0g3v0164779, Lj0g3v0164809, Lj0g3v0164829, Lj0g3v0165169,
Lj0g3v0165419, Lj0g3v0165449, Lj0g3v0165459, Lj0g3v0165479, Lj0g3v0165499, Lj0g3v0165529, Lj0g3v0165539, Lj0g3v0165729, Lj0g3v0165739, Lj0g3v0166029, Lj0g3v0166219, Lj0g3v0166469, Lj0g3v0166889, Lj0g3v0167129, Lj0g3v0167209, Lj0g3v0167409, Lj0g3v0167419, Lj0g3v0167589, Lj0g3v0167679, Lj0g3v0167739, Lj0g3v0167839, Lj0g3v0167869, Lj0g3v0168019, Lj0g3v0168169, Lj0g3v0168619,
Lj0g3v0168649, Lj0g3v0168659, Lj0g3v0168969, Lj0g3v0168989, Lj0g3v0169049, Lj0g3v0169059, Lj0g3v0169229, Lj0g3v0169399, Lj0g3v0169459, Lj0g3v0169469, Lj0g3v0169549, Lj0g3v0169639, Lj0g3v0169659, Lj0g3v0169689, Lj0g3v0170119, Lj0g3v0170439, Lj0g3v0170449, Lj0g3v0170499, Lj0g3v0170549, Lj0g3v0170699, Lj0g3v0170729, Lj0g3v0170769, Lj0g3v0170879, Lj0g3v0171349, Lj0g3v0171379,
Lj0g3v0171399, Lj0g3v0172019, Lj0g3v0172169, Lj0g3v0172399, Lj0g3v0172459, Lj0g3v0172549, Lj0g3v0172559, Lj0g3v0172639, Lj0g3v0172729, Lj0g3v0173189, Lj0g3v0173319, Lj0g3v0173339, Lj0g3v0173419, Lj0g3v0173649, Lj0g3v0173839, Lj0g3v0174549, Lj0g3v0174579, Lj0g3v0174589, Lj0g3v0174629, Lj0g3v0174829, Lj0g3v0174889, Lj0g3v0174949, Lj0g3v0175009, Lj0g3v0175109, Lj0g3v0175169,
Lj0g3v0175439, Lj0g3v0175599, Lj0g3v0175679, Lj0g3v0175809, Lj0g3v0176209, Lj0g3v0176269, Lj0g3v0176279, Lj0g3v0176289, Lj0g3v0176299, Lj0g3v0176349, Lj0g3v0176529, Lj0g3v0176759, Lj0g3v0176769, Lj0g3v0176819, Lj0g3v0176829, Lj0g3v0176999, Lj0g3v0177099, Lj0g3v0177109, Lj0g3v0177149, Lj0g3v0177189, Lj0g3v0177249, Lj0g3v0177709, Lj0g3v0178029, Lj0g3v0178159, Lj0g3v0178239,
Lj0g3v0178279, Lj0g3v0179009, Lj0g3v0179019, Lj0g3v0179039, Lj0g3v0179279, Lj0g3v0179289, Lj0g3v0179449, Lj0g3v0179459, Lj0g3v0179819, Lj0g3v0179829, Lj0g3v0179919, Lj0g3v0180139, Lj0g3v0180179, Lj0g3v0180189, Lj0g3v0180409, Lj0g3v0180429, Lj0g3v0180469, Lj0g3v0180769, Lj0g3v0180879, Lj0g3v0181099, Lj0g3v0181139, Lj0g3v0181289, Lj0g3v0181339, Lj0g3v0181549, Lj0g3v0181959,
Lj0g3v0182019, Lj0g3v0182119, Lj0g3v0182379, Lj0g3v0183559, Lj0g3v0183799, Lj0g3v0183829, Lj0g3v0183909, Lj0g3v0184049, Lj0g3v0184909, Lj0g3v0184999, Lj0g3v0185429, Lj0g3v0185689, Lj0g3v0185779, Lj0g3v0185799, Lj0g3v0185809, Lj0g3v0185829, Lj0g3v0185879, Lj0g3v0186079, Lj0g3v0186119, Lj0g3v0186209, Lj0g3v0186249, Lj0g3v0186759, Lj0g3v0186789, Lj0g3v0186869, Lj0g3v0186889,
Lj0g3v0186909, Lj0g3v0186969, Lj0g3v0186979, Lj0g3v0187259, Lj0g3v0187329, Lj0g3v0187399, Lj0g3v0187609, Lj0g3v0187629, Lj0g3v0187639, Lj0g3v0187649, Lj0g3v0187819, Lj0g3v0187869, Lj0g3v0187929, Lj0g3v0187969, Lj0g3v0188119, Lj0g3v0188159, Lj0g3v0188179, Lj0g3v0188299, Lj0g3v0188369, Lj0g3v0188649, Lj0g3v0188759, Lj0g3v0189099, Lj0g3v0189149, Lj0g3v0189259, Lj0g3v0189419,
Lj0g3v0189449, Lj0g3v0189469, Lj0g3v0189479, Lj0g3v0189489, Lj0g3v0189509, Lj0g3v0189519, Lj0g3v0189529, Lj0g3v0189539, Lj0g3v0189569, Lj0g3v0189659, Lj0g3v0189859, Lj0g3v0190059, Lj0g3v0190099, Lj0g3v0190309, Lj0g3v0190329, Lj0g3v0190449, Lj0g3v0190609, Lj0g3v0190779, Lj0g3v0190789, Lj0g3v0190799, Lj0g3v0190819, Lj0g3v0190829, Lj0g3v0190839, Lj0g3v0190959, Lj0g3v0190979,
Lj0g3v0191699, Lj0g3v0191709, Lj0g3v0191749, Lj0g3v0191809, Lj0g3v0191829, Lj0g3v0191869, Lj0g3v0192019, Lj0g3v0192039, Lj0g3v0192169, Lj0g3v0192179, Lj0g3v0192199, Lj0g3v0192319, Lj0g3v0192579, Lj0g3v0192589, Lj0g3v0192599, Lj0g3v0192609, Lj0g3v0192759, Lj0g3v0192889, Lj0g3v0193209, Lj0g3v0193309, Lj0g3v0193349, Lj0g3v0193559, Lj0g3v0193569, Lj0g3v0193609, Lj0g3v0193669,
Lj0g3v0193969, Lj0g3v0193999, Lj0g3v0194189, Lj0g3v0194349, Lj0g3v0194469, Lj0g3v0194559, Lj0g3v0194569, Lj0g3v0194799, Lj0g3v0194839, Lj0g3v0194849, Lj0g3v0194859, Lj0g3v0194869, Lj0g3v0194879, Lj0g3v0195199, Lj0g3v0195249, Lj0g3v0195309, Lj0g3v0195319, Lj0g3v0195419, Lj0g3v0195439, Lj0g3v0195449, Lj0g3v0195659, Lj0g3v0195689, Lj0g3v0195929, Lj0g3v0195949, Lj0g3v0196069,
Lj0g3v0196139, Lj0g3v0196179, Lj0g3v0196189, Lj0g3v0196309, Lj0g3v0196379, Lj0g3v0196389, Lj0g3v0196459, Lj0g3v0196489, Lj0g3v0196599, Lj0g3v0196729, Lj0g3v0197299, Lj0g3v0197469, Lj0g3v0197479, Lj0g3v0197729, Lj0g3v0197859, Lj0g3v0198059, Lj0g3v0198269, Lj0g3v0198309, Lj0g3v0198429, Lj0g3v0198559, Lj0g3v0198599, Lj0g3v0198709, Lj0g3v0198989, Lj0g3v0199089, Lj0g3v0199119,
Lj0g3v0199139, Lj0g3v0199219, Lj0g3v0199359, Lj0g3v0199369, Lj0g3v0199789, Lj0g3v0199839, Lj0g3v0200019, Lj0g3v0200409, Lj0g3v0200419, Lj0g3v0200639, Lj0g3v0200659, Lj0g3v0200869, Lj0g3v0200989, Lj0g3v0201139, Lj0g3v0201309, Lj0g3v0201419, Lj0g3v0201749, Lj0g3v0201929, Lj0g3v0202249, Lj0g3v0202439, Lj0g3v0202449, Lj0g3v0202869, Lj0g3v0202899, Lj0g3v0203209, Lj0g3v0203599,
Lj0g3v0203619, Lj0g3v0203809, Lj0g3v0204269, Lj0g3v0204289, Lj0g3v0204299, Lj0g3v0204419, Lj0g3v0204509, Lj0g3v0204549, Lj0g3v0204619, Lj0g3v0204639, Lj0g3v0205109, Lj0g3v0205369, Lj0g3v0205439, Lj0g3v0205559, Lj0g3v0205639, Lj0g3v0205649, Lj0g3v0205689, Lj0g3v0205919, Lj0g3v0206079, Lj0g3v0206099, Lj0g3v0206419, Lj0g3v0206829, Lj0g3v0207009, Lj0g3v0207619, Lj0g3v0207929,
Lj0g3v0208099, Lj0g3v0208109, Lj0g3v0208119, Lj0g3v0208129, Lj0g3v0208389, Lj0g3v0208639, Lj0g3v0208649, Lj0g3v0208719, Lj0g3v0209039, Lj0g3v0209139, Lj0g3v0209149, Lj0g3v0209259, Lj0g3v0209289, Lj0g3v0209509, Lj0g3v0209769, Lj0g3v0209789, Lj0g3v0209859, Lj0g3v0210149, Lj0g3v0210419, Lj0g3v0210529, Lj0g3v0210659, Lj0g3v0210809, Lj0g3v0210819, Lj0g3v0210829, Lj0g3v0210839,
Lj0g3v0210879, Lj0g3v0211019, Lj0g3v0211159, Lj0g3v0211279, Lj0g3v0211399, Lj0g3v0211409, Lj0g3v0211579, Lj0g3v0211729, Lj0g3v0211859, Lj0g3v0211929, Lj0g3v0212279, Lj0g3v0212609, Lj0g3v0212759, Lj0g3v0212779, Lj0g3v0212789, Lj0g3v0212849, Lj0g3v0212969, Lj0g3v0213169, Lj0g3v0213409, Lj0g3v0213589, Lj0g3v0213709, Lj0g3v0213759, Lj0g3v0213779, Lj0g3v0213949, Lj0g3v0214059

Regulon: Lj0g3v0273489 targets
